# Acarbose and validamycin biosynthesis - Pandoraea thiooxydans
KEGG pathway ptx00525
Organism: Pandoraea thiooxydans (Prokaryotes > Bacteria > Betaproteobacteria > Pandoraea)
Projected from a reference pathway through KEGG orthologs, so not all of it need apply to this organism.
Class: Metabolism > Biosynthesis of other secondary metabolites

Reactions:
D-Glucose 1-phosphate => dTDP-glucose. dTTP + D-Glucose 1-phosphate <=> Diphosphate + dTDP-glucose (R02328, EC 2.7.7.24). Catalysed by glucose-1-phosphate thymidylyltransferase: ABW99_13190.
dTDP-glucose => dTDP-4-oxo-6-deoxy-D-glucose. dTDP-glucose <=> dTDP-4-oxo-6-deoxy-D-glucose + H2O (R06513, EC 4.2.1.46). Catalysed by dTDP-glucose 4,6-dehydratase: ABW99_13200.

Compounds on the reference map, across all species:
D-Glucose 1-phosphate; dTDP-glucose; dTDP-4-amino-4,6-dideoxy-D-glucose; Acarbose; dTDP-4-oxo-6-deoxy-D-glucose; Validamycin A; 2-epi-5-epi-Valiolone; 2-epi-5-epi-Valiolone 7-phosphate; 5-epi-Valiolone 7-phosphate; 5-epi-Valiolone; 2-Keto-5-epi-valiolone; Valienone; Valienone 7-phosphate; Salbostatin; Cetoniacytone A; Validoxylamine A; alpha-D-Sedoheptulopyranose 7-phosphate; Acarbose 7IV-phosphate; 5-epi-Valiolol 7-phosphate; 1-epi-Valienol 7-phosphate; 1,7-Diphospho-1-epi-valienol; NDP-1-epi-valienol 7-phosphate; dTDP-acarviose-7-phosphate; 1-epi-Valienol 1-phosphate; NDP-1-epi-valienol; Salbostatin 6'-phosphate; Validamine 7-phosphate; Validone 7-phosphate; Validoxylamine A 7'-phosphate; 2-Amino-5-epi-valiolone; 2-Aminovalienone; Cetoniacytone B; Validamycin B; Valienol 1-phosphate; GDP-valienol; Valienol 7-phosphate

Related pathways:
Pentose phosphate pathway; Amino sugar and nucleotide sugar metabolism
